(R)-pantothenate biosynthesis in Planococcus donghaensis

Class: Cofactor biosynthesis. Proteins placed by automatic annotation (unreviewed entries).

Sub-pathway: (R)-pantoate from 3-methyl-2-oxobutanoate
Step 1 of 2: 3-methyl-2-oxobutanoate hydroxymethyltransferase (EC 2.1.2.11). Genes: panB (BCM40_00690, A0A1C7EDI4)
  (6R)-5,10-methylene-5,6,7,8-tetrahydrofolate + 3-methyl-2-oxobutanoate + H2O = 2-dehydropantoate + (6S)-5,6,7,8-tetrahydrofolate [RHEA:11824]
Step 2 of 2: 2-dehydropantoate 2-reductase (EC 1.1.1.169). Genes: BCM40_14330 (A0A1C7EKF7), BCM40_12175 (A0A1C7EL47)
  (R)-pantoate + NADP(+) = 2-dehydropantoate + NADPH + H(+) [RHEA:16233]

Sub-pathway: beta-alanine from L-aspartate
Step 1 of 1: aspartate 1-decarboxylase (EC 4.1.1.11). Genes: panD (BCM40_06415, A0A1C7EH32)
  L-aspartate + H(+) = beta-alanine + CO2 [RHEA:19497]

Sub-pathway: (R)-pantothenate from (R)-pantoate and beta-alanine
Step 1 of 1: pantoate--beta-alanine ligase (AMP-forming) (EC 6.3.2.1). Genes: panC (BCM40_06410, A0A1C7EGC1)
  (R)-pantoate + beta-alanine + ATP = (R)-pantothenate + AMP + diphosphate + H(+) [RHEA:10912]
